NAD biosynthesis in Acidothermaceae bacterium B102

Genome GCA_033097465.1 (Actinomycetota); 7 of 9 orthologous groups present.

- NadB, Aspartate oxidase (COG0029; EC 1.4.3.16): acdb102_26480 (BEP14337.1, 564 aa)
  L-aspartate + O2 = iminosuccinate + H2O2
- NadA, Quinolinate synthase (COG0379; EC 2.5.1.72): acdb102_36830 (BEP15372.1, 404 aa)
  iminosuccinate + dihydroxyacetone phosphate = quinolinate + phosphate + 2 H2O + H(+)
- NadC, Nicotinate-nucleotide pyrophosphorylase (COG0157; EC 2.4.2.19): acdb102_26490 (BEP14338.1, 286 aa)
  nicotinate beta-D-ribonucleotide + CO2 + diphosphate = quinolinate + 5-phospho-alpha-D-ribose 1-diphosphate + 2 H(+)
- PncB, Nicotinate phosphoribosyltransferase (COG1488; EC 6.3.4.21): acdb102_13240 (BEP13013.1, 432 aa)
  5-phospho-alpha-D-ribose 1-diphosphate + nicotinate + ATP + H2O = nicotinate beta-D-ribonucleotide + ADP + phosphate + diphosphate
- NadD, Nicotinate mononucleotide adenylyltransferase (COG1057; EC 2.7.7.18): acdb102_34430 (BEP15132.1, 199 aa)
  nicotinate beta-D-ribonucleotide + ATP + H(+) = deamido-NAD(+) + diphosphate
- NadE, NAD+ synthase (COG0171; EC 6.3.1.5): acdb102_36340 (BEP15323.1, 595 aa)
  deamido-NAD(+) + NH4(+) + ATP = AMP + diphosphate + NAD(+) + H(+)
- PncC, Nicotinamide mononucleotide deamidase (COG1546; EC 3.5.1.42): acdb102_47550 (BEP16444.1, 157 aa)
  beta-nicotinamide D-ribonucleotide + H2O = nicotinate beta-D-ribonucleotide + NH4(+)
Not found in this genome: NadR (COG1056), NadR3 (COG3172)
